# Terpenoid backbone biosynthesis - Nocardia seriolae
KEGG pathway nsr00900
Organism: Nocardia seriolae (Prokaryotes > Bacteria > Actinomycetota > Nocardia)
Projected from a reference pathway through KEGG orthologs, so not all of it need apply to this organism.
Class: Metabolism > Metabolism of terpenoids and polyketides

Terpenoids, also known as isoprenoids, are a large class of natural products consisting of isoprene (C5) units. There are two biosynthetic pathways, the mevalonate pathway and the non-mevalonate pathway or the MEP/DOXP pathway, for the terpenoid building blocks: isopentenyl diphosphate (IPP) and dimethylallyl diphosphate (DMAPP). The action of prenyltransferases then generates higher-order building blocks: geranyl diphosphate (GPP), farsenyl diphosphate (FPP), and geranylgeranyl diphosphate (GGPP), which are the precursors of monoterpenoids (C10), sesquiterpenoids (C15), and diterpenoids (C20), respectively. Condensation of these building blocks gives rise to the precursors of sterols (C30) and carotenoids (C40). The MEP/DOXP pathway is absent in higher animals and fungi, but in green plants the MEP/DOXP and mevalonate pathways co-exist in separate cellular compartments. The MEP/DOXP pathway, operating in the plastids, is responsible for the formation of essential oil monoterpenes and linalyl acetate, some sesquiterpenes, diterpenes, and carotenoids and phytol. The mevalonate pathway, operating in the cytosol, gives rise to triterpenes, sterols, and most sesquiterpenes.

## C5 isoprenoid biosynthesis, non-mevalonate pathway (module M00096, complete in this genome)
1. D-Glyceraldehyde 3-phosphate + Pyruvate <=> 1-Deoxy-D-xylulose 5-phosphate. Pyruvate + D-Glyceraldehyde 3-phosphate <=> 1-Deoxy-D-xylulose 5-phosphate + CO2 (R05636, EC 2.2.1.7). Catalysed by 1-deoxy-D-xylulose-5-phosphate synthase: NS506_05845.
2. 1-Deoxy-D-xylulose 5-phosphate => 2-C-Methyl-D-erythritol 4-phosphate. 2-C-Methyl-D-erythritol 4-phosphate + NADP+ <=> 1-Deoxy-D-xylulose 5-phosphate + NADPH + H+ (R05688, EC 1.1.1.267). Catalysed by 1-deoxy-D-xylulose-5-phosphate reductoisomerase: NS506_06384.
3. 2-C-Methyl-D-erythritol 4-phosphate => 4-(Cytidine 5'-diphospho)-2-C-methyl-D-erythritol. 2-C-Methyl-D-erythritol 4-phosphate + CTP <=> 4-(Cytidine 5'-diphospho)-2-C-methyl-D-erythritol + Diphosphate (R05633, EC 2.7.7.60). Catalysed by 2-C-methyl-D-erythritol 4-phosphate cytidylyltransferase: ispD (NS506_01215).
4. 4-(Cytidine 5'-diphospho)-2-C-methyl-D-erythritol => 2-Phospho-4-(cytidine 5'-diphospho)-2-C-methyl-D-erythritol. 4-(Cytidine 5'-diphospho)-2-C-methyl-D-erythritol + ATP <=> 2-Phospho-4-(cytidine 5'-diphospho)-2-C-methyl-D-erythritol + ADP (R05634, EC 2.7.1.148). Catalysed by 4-diphosphocytidyl-2-C-methyl-D-erythritol kinase: ispE (NS506_01643).
5. 2-Phospho-4-(cytidine 5'-diphospho)-2-C-methyl-D-erythritol => 2-C-Methyl-D-erythritol 2,4-cyclodiphosphate. 2-Phospho-4-(cytidine 5'-diphospho)-2-C-methyl-D-erythritol <=> 2-C-Methyl-D-erythritol 2,4-cyclodiphosphate + CMP (R05637, EC 4.6.1.12). Catalysed by 2-C-methyl-D-erythritol 2,4-cyclodiphosphate synthase: ispF (NS506_01214).
6. 2-C-Methyl-D-erythritol 2,4-cyclodiphosphate => 1-Hydroxy-2-methyl-2-butenyl 4-diphosphate. 2-C-Methyl-D-erythritol 2,4-cyclodiphosphate + 2 Reduced ferredoxin <=> 1-Hydroxy-2-methyl-2-butenyl 4-diphosphate + H2O + 2 Oxidized ferredoxin (R08689, EC 1.17.7.1). Catalysed by (E)-4-hydroxy-3-methylbut-2-enyl-diphosphate synthase: gcpE (NS506_06380). Alternatively: 1-Hydroxy-2-methyl-2-butenyl 4-diphosphate + H2O + Oxidized flavodoxin <=> 2-C-Methyl-D-erythritol 2,4-cyclodiphosphate + Reduced flavodoxin (R10859, EC 1.17.7.3). Catalysed by (E)-4-hydroxy-3-methylbut-2-enyl-diphosphate synthase: gcpE.
7. 1-Hydroxy-2-methyl-2-butenyl 4-diphosphate => Isopentenyl diphosphate. 1-Hydroxy-2-methyl-2-butenyl 4-diphosphate + 2 Reduced ferredoxin + 2 H+ <=> Isopentenyl diphosphate + 2 Oxidized ferredoxin + H2O (R05884, EC 1.17.7.4). Catalysed by 4-hydroxy-3-methylbut-2-en-1-yl diphosphate reductase: ispH (NS506_01845).
8. Isopentenyl diphosphate <=> Dimethylallyl diphosphate (R01123, EC 5.3.3.2). Catalysed by isopentenyl-diphosphate Delta-isomerase: NS506_05724, NS506_07101.

## C5 isoprenoid biosynthesis, mevalonate pathway (module M00095, complete in this genome)
1. Acetyl-CoA <=> Acetoacetyl-CoA. 2 Acetyl-CoA <=> CoA + Acetoacetyl-CoA (R00238, EC 2.3.1.9). Catalysed by acetyl-CoA C-acetyltransferase: NS506_04035, NS506_04048, NS506_04050, NS506_05491, NS506_05493, NS506_01281, paaJ (NS506_01299), NS506_01302, NS506_00918, NS506_01055, NS506_07177, NS506_01756.
2. Acetoacetyl-CoA + Acetyl-CoA => (S)-3-Hydroxy-3-methylglutaryl-CoA. (S)-3-Hydroxy-3-methylglutaryl-CoA + CoA <=> Acetyl-CoA + H2O + Acetoacetyl-CoA (R01978, EC 2.3.3.10). Catalysed by hydroxymethylglutaryl-CoA synthase: NS506_04049.
3. (S)-3-Hydroxy-3-methylglutaryl-CoA => (R)-Mevalonate. (R)-Mevalonate + CoA + 2 NADP+ <=> (S)-3-Hydroxy-3-methylglutaryl-CoA + 2 NADPH + 2 H+ (R02082, EC 1.1.1.34). Catalysed by hydroxymethylglutaryl-CoA reductase (NADPH): NS506_07103.
4. (R)-Mevalonate => (R)-5-Phosphomevalonate. ATP + (R)-Mevalonate <=> ADP + (R)-5-Phosphomevalonate (R02245, EC 2.7.1.36). Catalysed by mevalonate kinase: NS506_07098.
5. (R)-5-Phosphomevalonate => (R)-5-Diphosphomevalonate. ATP + (R)-5-Phosphomevalonate <=> ADP + (R)-5-Diphosphomevalonate (R03245, EC 2.7.4.2). Catalysed by phosphomevalonate kinase: NS506_07100.
6. (R)-5-Diphosphomevalonate => Isopentenyl diphosphate. ATP + (R)-5-Diphosphomevalonate <=> ADP + Orthophosphate + Isopentenyl diphosphate + CO2 (R01121, EC 4.1.1.33). Catalysed by diphosphomevalonate decarboxylase: mvaD (NS506_07099).
7. Isopentenyl diphosphate <=> Dimethylallyl diphosphate. Reaction R01123 (NS506_05724, NS506_07101), as in step 8 of module M00096.

## C10-C20 isoprenoid biosynthesis, bacteria (module M00364, complete in this genome)
1. Dimethylallyl diphosphate + Isopentenyl diphosphate => Geranyl diphosphate. Dimethylallyl diphosphate + Isopentenyl diphosphate <=> Diphosphate + Geranyl diphosphate (R01658, EC 2.5.1.1). Catalysed by geranylgeranyl diphosphate synthase, type I: NS506_03336, NS506_04613, NS506_05640, NS506_07095, idsA (NS506_02330).
2. Geranyl diphosphate + Isopentenyl diphosphate => trans,trans-Farnesyl diphosphate. Geranyl diphosphate + Isopentenyl diphosphate <=> Diphosphate + trans,trans-Farnesyl diphosphate (R02003, EC 2.5.1.10). Catalysed by geranylgeranyl diphosphate synthase, type I: NS506_03336, NS506_04613, NS506_05640, NS506_07095, idsA.
3. trans,trans-Farnesyl diphosphate + Isopentenyl diphosphate => Geranylgeranyl diphosphate. trans,trans-Farnesyl diphosphate + Isopentenyl diphosphate <=> Diphosphate + Geranylgeranyl diphosphate (R02061, EC 2.5.1.29). Catalysed by geranylgeranyl diphosphate synthase, type I: NS506_03336, NS506_04613, NS506_05640, NS506_07095, idsA.

## Further reactions
Geranyl diphosphate + Isopentenyl diphosphate => 2-cis,6-trans-Farnesyl diphosphate. Geranyl diphosphate + Isopentenyl diphosphate <=> 2-cis,6-trans-Farnesyl diphosphate + Diphosphate (R08528, EC 2.5.1.68). Catalysed by short-chain Z-isoprenyl diphosphate synthase: NS506_01820.
1-Hydroxy-2-methyl-2-butenyl 4-diphosphate => Dimethylallyl diphosphate. Dimethylallyl diphosphate + 2 Oxidized ferredoxin + H2O <=> 1-Hydroxy-2-methyl-2-butenyl 4-diphosphate + 2 Reduced ferredoxin + 2 H+ (R08210, EC 1.17.7.4). Catalysed by 4-hydroxy-3-methylbut-2-en-1-yl diphosphate reductase: ispH.
trans,trans-Farnesyl diphosphate => di-trans,poly-cis-Undecaprenyl diphosphate. trans,trans-Farnesyl diphosphate + 8 Isopentenyl diphosphate <=> di-trans,poly-cis-Undecaprenyl diphosphate + 8 Diphosphate (R06447, EC 2.5.1.31). Catalysed by undecaprenyl diphosphate synthase: uppS (NS506_02883).

## Compounds on the reference map, across all species
Pyruvate; Acetyl-CoA; D-Glyceraldehyde 3-phosphate; Isopentenyl diphosphate; Dimethylallyl diphosphate; Acetoacetyl-CoA; Geranyl diphosphate; Geranylgeranyl diphosphate; (S)-3-Hydroxy-3-methylglutaryl-CoA; (R)-Mevalonate; trans,trans-Farnesyl diphosphate; (R)-5-Phosphomevalonate; (2E,6E)-Farnesol; (R)-5-Diphosphomevalonate; all-trans-Hexaprenyl diphosphate; cis-1,4-Polyisoprene; 2-trans,6-trans-Farnesal; all-trans-Nonaprenyl diphosphate; all-trans-Octaprenyl diphosphate; all-trans-Heptaprenyl diphosphate; Protein C-terminal S-farnesyl-L-cysteine; di-trans,poly-cis-Undecaprenyl diphosphate; Protein C-terminal S-farnesyl-L-cysteine methyl ester; Phytyl diphosphate; ditrans,polycis-Polyprenyl diphosphate; Polyprenol; 2-C-Methyl-D-erythritol 4-phosphate; 4-(Cytidine 5'-diphospho)-2-C-methyl-D-erythritol; 2-Phospho-4-(cytidine 5'-diphospho)-2-C-methyl-D-erythritol; 1-Deoxy-D-xylulose 5-phosphate; 2-C-Methyl-D-erythritol 2,4-cyclodiphosphate; 1-Hydroxy-2-methyl-2-butenyl 4-diphosphate; Isoprene; 2-cis,6-trans-Farnesyl diphosphate; all-trans-Decaprenyl diphosphate; trans,octacis-Decaprenyl diphosphate; Farnesylcysteine; 2-cis,6-cis-Farnesyl diphosphate; tritrans,heptacis-Undecaprenyl diphosphate; trans,polycis-Polyprenyl diphosphate; S-Farnesyl protein; trans,trans-Farnesyl phosphate; Isopentenyl phosphate; (R)-Mevalonate 3-phosphate; (R)-Mevalonate 3,5-bisphosphate; trans-Anhydromevalonate 5-phosphate

## Modules complete in this genome
C10-C20 isoprenoid biosynthesis, bacteria (M00364)
C10-C20 isoprenoid biosynthesis, archaea (M00365)
C5 isoprenoid biosynthesis, mevalonate pathway (M00095)
C5 isoprenoid biosynthesis, non-mevalonate pathway (M00096)

## Related pathways
Glycolysis / Gluconeogenesis; Steroid biosynthesis; Ubiquinone and other terpenoid-quinone biosynthesis; Cysteine and methionine metabolism; Carotenoid biosynthesis
